Organism: Helianthus annuus
Source: MapMan bin assignment (PLAZA 5.0)

Component (2):
HanXRQChr09g0238911, HanXRQChr17g0539501

MapMan bin: RNA processing > organelle machinery > pre-mRNA splicing > plastidial RNA splicing > group-II intron splicing > CRS2-CAF splicing factor complexes
Identifier: 16.11.4.1.1.9
Parent bin: RNA processing > organelle machinery > pre-mRNA splicing > plastidial RNA splicing > group-II intron splicing
Child terms with annotated genes: RNA processing > organelle machinery > pre-mRNA splicing > plastidial RNA splicing > group-II intron splicing > CRS2-CAF splicing factor complexes > component CAF (2)
